MapMan bin: 21 > 2 > 1 > 1 > 1
Species: Solanum tuberosum
Database: MapMan bin assignment (Mercator4 v7, UniTato)
Identifier: 21.2.1.1.1
Parent bin: Cell wall organisation > hemicellulose > xyloglucan > biosynthesis

Genes assigned to this bin (4):
Soltu.DM.02G030150, Soltu.DM.04G032180, Soltu.DM.08G002310, Soltu.DM.12G006320
